Selenocysteinyl-tRNA(Sec) biosynthesis in Gloeomargarita lithophora Alchichica-D10

Class: Aminoacyl-tRNA biosynthesis. Proteins placed by automatic annotation (unreviewed entries).

Sub-pathway: L-seryl-tRNA(Sec) from L-serine and tRNA(Sec)
Step 1 of 1: serine--tRNA ligase (EC 6.1.1.11). Genes: serS (GlitD10_1529, A0A1J0AD41)
  tRNA(Sec) + L-serine + ATP = L-seryl-tRNA(Sec) + AMP + diphosphate + H(+) [RHEA:42580]
  tRNA(Ser) + L-serine + ATP = L-seryl-tRNA(Ser) + AMP + diphosphate + H(+) [RHEA:12292]
